Target: CLN8
Organism: Homo sapiens
Evidence: text mining, prediction, high-throughput screens or automatic expansion of pathway diagrams; not curated as such by hand
Identifier: Q9UBY8
Protein name: Protein CLN8

Text-mined or predicted regulation:
- Transcription factors without a cited paper, each regulates transcription of CLN8: BHLHE40, CREB3, FOXK2, FOXP2, ZNF318 [ReMap, DoRothEA confidence D]; CEBPA, CTCF, EGR1, ESR1, ETS1, FOS, FOXA1, GATA2, GATA3, HNF4A, MITF, STAT1, TAL1, TFAP2C [PAZAR, DoRothEA confidence D]